One subsystem of EMBL GEMs Rhodococcus marinonascens NBRC 14363, a genome-scale metabolic model of Rhodococcus marinonascens NBRC 14363: 19 reactions and 16 genes.
The model file names no subsystems; reactions are grouped by the subsystem or pathway that their identifiers have in BiGG, VMH, KEGG or MetaCyc, so a group may be only a fragment of its pathway.

reaction | equation | compartment | EC | gene rule | PMID
3-hydroxyisobutyryl-CoA hydrolase | H2O + (S)-3-Hydroxyisobutyryl-CoA -> Coenzyme A + H+ + 3-Hydroxy-2-methylpropanoate | cytosol | 3.1.2.4 | - | -
3-hydroxyisobutyrate dehydrogenase | Nicotinamide adenine dinucleotide + 3-Hydroxy-2-methylpropanoate -> H+ + Nicotinamide adenine dinucleotide - reduced + (S)-Methylmalonate semialdehyde | cytosol | 1.1.1.35 | WP_072688213.1 | -
Acetolactate synthase | H+ + 2 Pyruvate -> (S)-2-Acetolactate + CO2 | cytosol | 2.2.1.6 | WP_072687504.1 and WP_072687505.1 | -
Acyl CoA dehydrogenase  isobutyryl CoA | O2 + 2 Isobutyryl-CoA -> 2 H2O + 2 2-Methylprop-2-enoyl-CoA | cytosol | 1.3.99.2 | WP_072687381.1 | -
Dihydroxy-acid dehydratase (2,3-dihydroxy-3-methylbutanoate) | (R)-2,3-Dihydroxy-3-methylbutanoate -> 3-Methyl-2-oxobutanoate + H2O | cytosol | 4.2.1.9 | WP_072687502.1 or WP_072688019.1 or WP_072689045.1 | -
2-isopropylmalate synthase | 3-Methyl-2-oxobutanoate + Acetyl-CoA + H2O -> 3-Carboxy-3-hydroxy-4-methylpentanoate + Coenzyme A + H+ | cytosol | 2.3.3.13 | WP_072690232.1 | -
2-isopropylmalate hydratase | 2-Isopropylmaleate + H2O <-> 3-Carboxy-3-hydroxy-4-methylpentanoate | cytosol | 4.2.1.33 | WP_072687513.1 and WP_072687514.1 | -
Valine dehydrogenase | H2O + Nicotinamide adenine dinucleotide + L-Valine <-> 3-Methyl-2-oxobutanoate + H+ + Nicotinamide adenine dinucleotide - reduced + Ammonium | cytosol | 1.4.1.23, 1.4.1.9 | WP_072688259.1 | -
Valine transaminase | 2-Oxoglutarate + L-Valine <-> 3-Methyl-2-oxobutanoate + L-Glutamate | cytosol | 2.6.1.6 | WP_072688467.1 | -
Isoleucine transaminase | 2-Oxoglutarate + L-Isoleucine <-> (S)-3-Methyl-2-oxopentanoate + L-Glutamate | cytosol | 2.6.1.42 | WP_072688467.1 | -
Leucine transaminase | 2-Oxoglutarate + L-Leucine <-> 4-Methyl-2-oxopentanoate + L-Glutamate | cytosol | 2.6.1.67 | WP_072688467.1 | -
L leucine dehydrogenase | H2O + L-Leucine + Nicotinamide adenine dinucleotide <-> 4-Methyl-2-oxopentanoate + H+ + Nicotinamide adenine dinucleotide - reduced + Ammonium | cytosol | 1.4.1.9 | WP_072688259.1 | -
3-isopropylmalate dehydrogenase | 3-Carboxy-2-hydroxy-4-methylpentanoate + Nicotinamide adenine dinucleotide -> 3-Carboxy-4-methyl-2-oxopentanoate + H+ + Nicotinamide adenine dinucleotide - reduced | cytosol | 1.1.1.85 | WP_072687717.1 | -
2-Oxo-4-methyl-3-carboxypentanoate decarboxylation | 3-Carboxy-4-methyl-2-oxopentanoate + H+ -> 4-Methyl-2-oxopentanoate + CO2 | cytosol | 1.1.1.85 | none (spontaneous) | -
3-isopropylmalate dehydratase | 3-Carboxy-2-hydroxy-4-methylpentanoate <-> 2-Isopropylmaleate + H2O | cytosol | 4.2.1.33 | WP_072687513.1 and WP_072687514.1 | -
L-threonine deaminase | L-Threonine -> 2-Oxobutanoate + Ammonium | cytosol | 4.3.1.19 | WP_072688091.1 or WP_072688666.1 | -
2-aceto-2-hydroxybutanoate synthase | 2-Oxobutanoate + H+ + Pyruvate -> (S)-2-Aceto-2-hydroxybutanoate + CO2 | cytosol | 2.2.1.6 | - | -
Ketol-acid reductoisomerase (2-Acetolactate) | (S)-2-Aceto-2-hydroxybutanoate + H+ + Nicotinamide adenine dinucleotide phosphate - reduced <-> (R)-2,3-Dihydroxy-3-methylpentanoate + Nicotinamide adenine dinucleotide phosphate | cytosol | 1.1.1.86 | WP_072687506.1 | -
Dihydroxy-acid dehydratase (2,3-dihydroxy-3-methylpentanoate) | (R)-2,3-Dihydroxy-3-methylpentanoate -> (S)-3-Methyl-2-oxopentanoate + H2O | cytosol | 4.2.1.9 | WP_072687502.1 or WP_072688019.1 | -

Genes: WP_072687504.1, WP_072687505.1, WP_072687381.1, WP_072687502.1, WP_072688019.1, WP_072689045.1, WP_072688213.1, WP_072688467.1, WP_072687717.1, WP_072687513.1, WP_072687514.1, WP_072690232.1, WP_072687506.1, WP_072688259.1, WP_072688091.1, WP_072688666.1

Subsystem: Valine, leucine, and isoleucine metabolism